Organism: Acer truncatum
Source: MapMan bin assignment (PLAZA 5.0)

Genes assigned to this bin (2):
- Atru.chr4.2983
- Atru.chr5.1018

MapMan bin: Protein biosynthesis > ribosome biogenesis > large ribosomal subunit (LSU) > LSU proteome > component RPL29
Identifier: 17.1.2.1.30
Parent bin: Protein biosynthesis > ribosome biogenesis > large ribosomal subunit (LSU) > LSU proteome
